EMBL GEMs Streptomyces glaucescens GLA O: Transport, Outer Membrane Porin
Organism: Streptomyces glaucescens GLA O
97 reactions and 2 genes.
The model file names no subsystems; reactions are grouped by the subsystem or pathway that their identifiers have in BiGG, VMH, KEGG or MetaCyc, so a group may be only a fragment of its pathway.

1. 23cAMP transport via diffusion (extracellular to periplasm) (23CAMPtex)
   2',3'-Cyclic AMP [extracellular space] <=> 2',3'-Cyclic AMP [periplasm]

2. 23cCMP transport via diffusion (extracellular to periplasm) (23CCMPtex)
   2',3'-Cyclic CMP [extracellular space] <=> 2',3'-Cyclic CMP [periplasm]

3. 23cGMP transport via diffusion (extracellular to periplasm) (23CGMPtex)
   2',3'-Cyclic GMP [extracellular space] <=> 2',3'-Cyclic GMP [periplasm]

4. 23cUMP transport via diffusion (extracellular to periplasm) (23CUMPtex)
   2',3'-Cyclic UMP [extracellular space] <=> 2',3'-Cyclic UMP [periplasm]

5. Acetate transport via diffusion (extracellular to periplasm) (ACtex)
   Acetate [extracellular space] <=> Acetate [periplasm]
   Genes: WP_043503751.1

6. Adenine transport via diffusion (extracellular to periplasm) (ADEtex)
   Adenine [extracellular space] <=> Adenine [periplasm]

7. L-alanine transport via diffusion (extracellular to periplasm) (ALAtex)
   L-Alanine [extracellular space] <=> L-Alanine [periplasm]

8. AMP transport via diffusion (extracellular to periplasm) (AMPtex)
   AMP [extracellular space] <=> AMP [periplasm]

9. L-arabinose transport via diffusion (extracellular to periplasm) (ARBtex)
   L-Arabinose [extracellular space] <=> L-Arabinose [periplasm]

10. L-ascorbate transport via diffusion (extracellular to periplasm) (ASCBtex)
   L-Ascorbate [extracellular space] <=> L-Ascorbate [periplasm]

11. Arsenite transport via diffusion (extracellular to periplasm) (ASO3tex)
   Arsenite [extracellular space] <=> Arsenite [periplasm]

12. L-aspartate transport via diffusion (extracellular to periplasm) (ASPtex)
   L-Aspartate [extracellular space] <=> L-Aspartate [periplasm]

13. Beta-alanine transport via diffusion (extracellular to periplasm) (BALAtex)
   Beta-Alanine [extracellular space] <=> Beta-Alanine [periplasm]

14. Butanesulfonate transport via diffusion (extracellular to periplasm) (BUTSO3tex)
   Butanesulfonate [extracellular space] <=> Butanesulfonate [periplasm]
   Genes: WP_043503751.1

15. Butyrate transport via diffusion (extracellular to periplasm) (BUTtex)
   Butyrate (n-C4:0) [extracellular space] <=> Butyrate (n-C4:0) [periplasm]
   Genes: WP_043503751.1

16. Calcium (Ca+2) transport via diffusion (extracellular to periplasm) (CA2tex), EC 3.6.3.8
   Calcium [extracellular space] <=> Calcium [periplasm]
   Genes: WP_043503751.1

17. Cadmium (Cd+2) transport via diffusion (extracellular to periplasm) (CD2tex)
   Cadmium [extracellular space] <=> Cadmium [periplasm]
   Genes: WP_043503751.1

18. L-Cysteinylglycine transport via diffusion (extracellular to periplasm) (CGLYtex)
   Cys-Gly [extracellular space] <=> Cys-Gly [periplasm]

19. Chitobiose transport via diffusion (extracellular to periplasm) (CHTBStex)
   N,N'-diacetylchitobiose [extracellular space] <=> N,N'-diacetylchitobiose [periplasm]

20. Citrate transport via diffusion (extracellular to periplasm) (CITtex)
   Citrate [extracellular space] <=> Citrate [periplasm]

21. Cellobiose transport transport via diffusion extracellular to periplasm (CLBtex)
   Cellobiose [extracellular space] <=> Cellobiose [periplasm]
   Genes: WP_043501155.1

22. Cellobiose transport via permease (CLBtpp)
   Cellobiose [periplasm] => Cellobiose [cytosol]

23. Chloride (Cl-1) transport via diffusion (extracellular to periplasm) (CLtex)
   Chloride [extracellular space] <=> Chloride [periplasm]
   Genes: WP_043503751.1

24. CMP transport via diffusion (extracellular to periplasm) (CMPtex)
   CMP [extracellular space] <=> CMP [periplasm]

25. CO2 transport via diffusion (extracellular to periplasm) (CO2tex)
   CO2 [extracellular space] <=> CO2 [periplasm]
   Genes: WP_043503751.1

26. Cobalt (Co+2) transport via diffusion (extracellular to periplasm) (COBALT2tex)
   Co2+ [extracellular space] <=> Co2+ [periplasm]
   Genes: WP_043503751.1

27. L-carnitine transport via diffusion (extracellular to periplasm) (CRNtex)
   L-Carnitine [extracellular space] <=> L-Carnitine [periplasm]

28. Copper (Cu+2) transport via diffusion (extracellular to periplasm) (CU2tex)
   Cu2+ [extracellular space] <=> Cu2+ [periplasm]
   Genes: WP_043503751.1

29. Copper (Cu+1) transport via diffusion (extracellular to periplasm) (CUtex)
   Cu+ [extracellular space] <=> Cu+ [periplasm]
   Genes: WP_043503751.1

30. Cytidine transport via diffusion (extracellular to periplasm) (CYTDtex)
   Cytidine [extracellular space] <=> Cytidine [periplasm]

31. DAMP transport via diffusion (extracellular to periplasm) (DAMPtex)
   DAMP [extracellular space] <=> DAMP [periplasm]

32. D-arabinose transport via diffusion (extracellular to periplasm) (DARBtex)
   D Arabinose [extracellular space] <=> D Arabinose [periplasm]
   Genes: WP_043501155.1

33. Decanoate transport via diffusion (extracellular to periplasm) (DCAtex)
   Decanoate (n-C10:0) [extracellular space] <=> Decanoate (n-C10:0) [periplasm]

34. DCMP transport via diffusion (extracellular to periplasm) (DCMPtex)
   DCMP [extracellular space] <=> DCMP [periplasm]

35. DGMP transport via diffusion (extracellular to periplasm) (DGMPtex)
   DGMP [extracellular space] <=> DGMP [periplasm]

36. Deoxyguanosine transport via diffusion (extracellular to periplasm) (DGSNtex)
   Deoxyguanosine [extracellular space] <=> Deoxyguanosine [periplasm]

37. D-serine transport via diffusion (extracellular to periplasm) (DSERtex)
   D-Serine [extracellular space] <=> D-Serine [periplasm]

38. DTMP transport via diffusion (extracellular to periplasm) (DTMPtex)
   DTMP [extracellular space] <=> DTMP [periplasm]

39. Ethanesulfonate transport via diffusion (extracellular to periplasm) (ETHSO3tex)
   Ethanesulfonate [extracellular space] <=> Ethanesulfonate [periplasm]
   Genes: WP_043503751.1

40. Ethanol transport via diffusion (extracellular to periplasm) (ETOHtex)
   Ethanol [extracellular space] <=> Ethanol [periplasm]
   Genes: WP_043503751.1

41. Iron (II) transport via diffusion (extracellular to periplasm) (FE2tex)
   Fe2+ [extracellular space] <=> Fe2+ [periplasm]
   Genes: WP_043503751.1

42. Iron (III) transport via diffusion (extracellular to periplasm) (FE3tex)
   Fe3+ [extracellular space] <=> Fe3+ [periplasm]
   Genes: WP_043503751.1

43. Formate transport via diffusion (extracellular to periplasm) (FORtex)
   Formate [extracellular space] <=> Formate [periplasm]
   Genes: WP_043503751.1

44. D-galactose transport via diffusion (extracellular to periplasm) (GALtex)
   D-Galactose [extracellular space] <=> D-Galactose [periplasm]

45. D-galacturonate transport via diffusion (extracellular to periplasm) (GALURtex)
   D-Galacturonate [extracellular space] <=> D-Galacturonate [periplasm]
   Genes: WP_043503751.1

46. Glucose transport via diffusion (extracellular to periplasm) (GLCtex)
   D-Glucose [extracellular space] <=> D-Glucose [periplasm]

47. D-glucuronat transport via diffusion (extracellular to periplasm) (GLCURtex)
   D-Glucuronate [extracellular space] <=> D-Glucuronate [periplasm]
   Genes: WP_043503751.1

48. Glycine betaine transport via diffusion (extracellular to periplasm) (GLYBtex)
   Glycine betaine [extracellular space] <=> Glycine betaine [periplasm]

49. Glycerol-3-phosphate transport via diffusion (extracellular to periplasm) (GLYC3Ptex)
   Glycerol 3-phosphate [extracellular space] <=> Glycerol 3-phosphate [periplasm]

50. Glycerol transport via diffusion (extracellular to periplasm) (GLYCtex)
   Glycerol [extracellular space] <=> Glycerol [periplasm]
   Genes: WP_043503751.1

51. Glycine transport via diffusion (extracellular to periplasm) (GLYtex)
   Glycine [extracellular space] <=> Glycine [periplasm]

52. GMP transport via diffusion (extracellular to periplasm) (GMPtex)
   GMP [extracellular space] <=> GMP [periplasm]

53. Guanosine transport via diffusion (extracellular to periplasm) (GSNtex)
   Guanosine [extracellular space] <=> Guanosine [periplasm]

54. H2O transport via diffusion (extracellular to periplasm) (H2Otex)
   H2O [extracellular space] <=> H2O [periplasm]
   Genes: WP_043503751.1 (can also be spontaneous)

55. Hydrogen transport via diffusion (extracellular to periplasm) (H2tex)
   H2 [extracellular space] <=> H2 [periplasm]
   Genes: WP_043503751.1

56. 3-hydroxycinnamic acid transport via diffusion (extracellular to periplasm) (HCINNMtex)
   3-hydroxycinnamic acid [extracellular space] <=> 3-hydroxycinnamic acid [periplasm]

57. L-histidine transport via diffusion (extracellular to periplasm) (HIStex)
   L-Histidine [extracellular space] <=> L-Histidine [periplasm]

58. 3-(3-hydroxyphenyl)propionate transport via diffusion (extracellular to periplasm) (HPPPNtex)
   3-(3-hydroxy-phenyl)propionate [extracellular space] <=> 3-(3-hydroxy-phenyl)propionate [periplasm]

59. Proton transport via diffusion (extracellular to periplasm) (Htex)
   H+ [extracellular space] <=> H+ [periplasm]
   Genes: WP_043503751.1

60. Hypoxanthine transport via diffusion (extracellular to periplasm) (HYXNtex)
   Hypoxanthine [extracellular space] <=> Hypoxanthine [periplasm]
   Genes: WP_043503751.1

61. Citrate transport via diffusion extracellular to periplasm (ICITtex)
   Isocitrate [extracellular space] <=> Isocitrate [periplasm]

62. L-isoleucine transport via diffusion (extracellular to periplasm) (ILEtex)
   L-Isoleucine [extracellular space] <=> L-Isoleucine [periplasm]
   Genes: WP_043503751.1

63. IMP transport via diffusion (extracellular to periplasm) (IMPtex)
   IMP [extracellular space] <=> IMP [periplasm]

64. Inositol transport via diffusion (extracellular to periplasm) (INSTtex)
   Myo-Inositol [extracellular space] <=> Myo-Inositol [periplasm]

65. Isethionate transport via diffusion (extracellular to periplasm) (ISETACtex)
   Isethionic acid [extracellular space] <=> Isethionic acid [periplasm]
   Genes: WP_043503751.1

66. Potassium transport via diffusion (extracellular to periplasm) (Ktex)
   Potassium [extracellular space] <=> Potassium [periplasm]
   Genes: WP_043503751.1

67. L-leucine transport via diffusion (extracellular to periplasm) (LEUtex)
   L-Leucine [extracellular space] <=> L-Leucine [periplasm]
   Genes: WP_043503751.1

68. L-lysine transport via diffusion (extracellular to periplasm) (LYStex)
   L-Lysine [extracellular space] <=> L-Lysine [periplasm]
   Genes: WP_043503751.1

69. Methanol transport via diffusion (extracellular to periplasm) (MEOHtex)
   Methanol [extracellular space] <=> Methanol [periplasm]
   Genes: WP_043503751.1

70. Magnesium (Mg+2) transport via diffusion (extracellular to periplasm) (MG2tex)
   Magnesium [extracellular space] <=> Magnesium [periplasm]
   Genes: WP_043503751.1

71. Manganese (Mn+2) transport via diffusion (extracellular to periplasm) (MNtex)
   Mn2+ [extracellular space] <=> Mn2+ [periplasm]
   Genes: WP_043503751.1

72. Methanesulfonate transport via diffusion (extracellular to periplasm) (MSO3tex)
   Methanesulfonate [extracellular space] <=> Methanesulfonate [periplasm]
   Genes: WP_043503751.1

73. Sodium transport via diffusion (extracellular to periplasm) (NAtex)
   Sodium [extracellular space] <=> Sodium [periplasm]
   Genes: WP_043503751.1

74. Ammonia transport via diffusion (extracellular to periplasm) (NH4tex)
   Ammonium [extracellular space] <=> Ammonium [periplasm]
   Genes: WP_043503751.1 (can also be spontaneous)

75. Nickel transport via diffusion (extracellular to periplasm) (NI2tex)
   Nickel [extracellular space] <=> Nickel [periplasm]
   Genes: WP_043503751.1

76. Nitrite transport via diffusion (extracellular to periplasm) (NO2tex)
   Nitrite [extracellular space] <=> Nitrite [periplasm]
   Genes: WP_043503751.1

77. Nitrate transport via diffusion (extracellular to periplasm) (NO3tex)
   Nitrate [extracellular space] <=> Nitrate [periplasm]
   Genes: WP_043503751.1

78. Octanoate transport via diffusion (extracellular to periplasm) (OCTAtex)
   Octanoate (n-C8:0) [extracellular space] <=> Octanoate (n-C8:0) [periplasm]

79. Phosphate transport via diffusion (extracellular to periplasm) (PItex)
   Phosphate [extracellular space] <=> Phosphate [periplasm]
   Genes: WP_043503751.1

80. Propionate transport via diffusion (PPAtex)
   Propionate (n-C3:0) [extracellular space] <=> Propionate (n-C3:0) [periplasm]
   Genes: WP_043503751.1

81. Phosphonate transport via diffusion (extracellular to periplasm) (PPTtex)
   Phosphonate [extracellular space] <=> Phosphonate [periplasm]

82. Psicoselysine transporter via diffusion (extracellular) (PSCLYStex)
   Psicoselysine [extracellular space] <=> Psicoselysine [periplasm]

83. Putrescine transport via diffusion (extracellular to periplasm) (PTRCtex)
   Putrescine [extracellular space] <=> Putrescine [periplasm]

84. Pyruvate transport via diffusion (extracellular to periplasm) (PYRtex)
   Pyruvate [extracellular space] <=> Pyruvate [periplasm]
   Genes: WP_043503751.1

85. Raffinose transport transport via diffusion extracellular to periplasm (RAFFtex)
   Raffinose [extracellular space] <=> Raffinose [periplasm]
   Genes: WP_043501155.1

86. Ribose transport via diffusion (extracellular to periplasm) (RIBtex)
   D-Ribose [extracellular space] <=> D-Ribose [periplasm]

87. Salicin transport transport via diffusion extracellular to periplasm (SALCNtex)
   Salicin [extracellular space] <=> Salicin [periplasm]
   Genes: WP_043501155.1

88. Shikimate transport via diffusion (extracellular to periplasm) (SKMtex)
   Shikimate [extracellular space] <=> Shikimate [periplasm]

89. Sulfate transport via diffusion (extracellular to periplasm) (SO4tex)
   Sulfate [extracellular space] <=> Sulfate [periplasm]
   Genes: WP_043503751.1

90. Sulfoaceate transport via diffusion (extracellular to periplasm) (SULFACtex)
   Sulfoacetate [extracellular space] <=> Sulfoacetate [periplasm]
   Genes: WP_043503751.1

91. D-tartrate transport via diffusion (extracellular to periplasm) (TARTRDtex)
   D-tartrate [extracellular space] <=> D-tartrate [periplasm]

92. Taurine transport via diffusion (extracellular to periplasm) (TAURtex)
   Taurine [extracellular space] <=> Taurine [periplasm]
   Genes: WP_043503751.1

93. UMP transport via diffusion (extracellular to periplasm) (UMPtex)
   UMP [extracellular space] <=> UMP [periplasm]

94. Uracil transport via diffusion (extracellular to periplasm) (URAtex)
   Uracil [extracellular space] <=> Uracil [periplasm]

95. L-valine transport via diffusion (extracellular to periplasm) (VALtex)
   L-Valine [extracellular space] <=> L-Valine [periplasm]
   Genes: WP_043503751.1

96. XMP transport via diffusion (extracellular to periplasm) (XMPtex)
   Xanthosine 5'-phosphate [extracellular space] <=> Xanthosine 5'-phosphate [periplasm]

97. Zinc (Zn+2) transport via diffusion (extracellular to periplasm) (Zn2tex)
   Zinc [extracellular space] <=> Zinc [periplasm]
   Genes: WP_043503751.1